Organism: Streptomyces puniciscabiei. Proteins placed by automatic annotation (unreviewed entries).

Sub-pathway: glycine from L-serine
Step 1 of 1: glycine hydroxymethyltransferase (EC 2.1.2.1). Genes: glyA (FB563_6593, A0A542THY4), glyA (FB563_1350, A0A542UBG4), glyA (FB563_1476, A0A542UBS2), glyA (FB563_1950, A0A542UD78)
  (6R)-5,10-methylene-5,6,7,8-tetrahydrofolate + glycine + H2O = (6S)-5,6,7,8-tetrahydrofolate + L-serine [RHEA:15481]

Pathway: glycine biosynthesis (amino-acid biosynthesis) in Streptomyces puniciscabiei.
